Tetrahydrofolate biosynthesis in Xylella fastidiosa M23

Class: Cofactor biosynthesis. Proteins placed by automatic annotation (unreviewed entries).

Sub-pathway: 2-amino-4-hydroxy-6-hydroxymethyl-7,8-dihydropteridine diphosphate from 7,8-dihydroneopterin triphosphate
Step 3 of 4: dihydroneopterin aldolase (EC 4.1.2.25); 7,8-dihydroneopterin epimerase (EC 5.1.99.8). Genes: XfasM23_1734 (B2I7X3)
  7,8-dihydroneopterin = 6-hydroxymethyl-7,8-dihydropterin + glycolaldehyde [RHEA:10540]
  7,8-dihydroneopterin = 7,8-dihydromonapterin [RHEA:45328]

Sub-pathway: 7,8-dihydrofolate from 2-amino-4-hydroxy-6-hydroxymethyl-7,8-dihydropteridine diphosphate and 4-aminobenzoate
Step 1 of 2: dihydropteroate synthase (EC 2.5.1.15). Genes: XfasM23_0060 (B2I693)
  (7,8-dihydropterin-6-yl)methyl diphosphate + 4-aminobenzoate = 7,8-dihydropteroate + diphosphate [RHEA:19949]
Step 2 of 2: tetrahydrofolate synthase (EC 6.3.2.17); dihydrofolate synthase (EC 6.3.2.12). Genes: XfasM23_0902 (B2I4P2)
  (6S)-5,6,7,8-tetrahydrofolyl-(gamma-L-Glu)(n) + L-glutamate + ATP = (6S)-5,6,7,8-tetrahydrofolyl-(gamma-L-Glu)(n+1) + ADP + phosphate + H(+) [RHEA:10580]
  7,8-dihydropteroate + L-glutamate + ATP = 7,8-dihydrofolate + ADP + phosphate + H(+) [RHEA:23584]
  10-formyltetrahydrofolyl-(gamma-L-Glu)(n) + L-glutamate + ATP = 10-formyltetrahydrofolyl-(gamma-L-Glu)(n+1) + ADP + phosphate + H(+) [RHEA:51904]
  (6R)-5,10-methylenetetrahydrofolyl-(gamma-L-Glu)(n) + L-glutamate + ATP = (6R)-5,10-methylenetetrahydrofolyl-(gamma-L-Glu)(n+1) + ADP + phosphate + H(+) [RHEA:51912]

Sub-pathway: 5,6,7,8-tetrahydrofolate from 7,8-dihydrofolate
Step 1 of 1: dihydrofolate reductase (EC 1.5.1.3). Genes: XfasM23_1448 (B2I6E9)
  (6S)-5,6,7,8-tetrahydrofolate + NADP(+) = 7,8-dihydrofolate + NADPH + H(+) [RHEA:15009]

Not placed at a step:
Other members. Genes: XfasM23_0172 (B2I719), XfasM23_0710 (B2I9Z2)
